Amino acid metabolism > biosynthesis > aspartate family > aspartate-derived amino acids > methionine > salvage pathway > methylthioadenosine nucleosidase (MTN)
Brachypodium distachyon, MapMan bin assignment (PLAZA 5.0)

Identifier: 4.1.2.2.6.4.1
Parent bin: Amino acid metabolism > biosynthesis > aspartate family > aspartate-derived amino acids > methionine > salvage pathway

Genes assigned to this bin (1):
- LOC100839737 (5'-methylthioadenosine/S-adenosylhomocysteine nucleosidase 2)
